Drug metabolism - other enzymes in unclassified Sutterellaceae (metagenomic species pangenome msp_0984)
Subsystem of Gut microbiome atlas model msp_0984, a genome-scale metabolic model of unclassified Sutterellaceae (metagenomic species pangenome msp_0984). It holds 5 reactions.
The model file names no subsystems; reactions are grouped by the subsystem or pathway that their identifiers have in BiGG, VMH, KEGG or MetaCyc, so a group may be only a fragment of its pathway.

- NH3 + Doxifluridine => H2O + H+ + 5'-Deoxy-5-fluorocytidine in the cytosol. 5'-deoxy-5-fluorocytidine aminohydrolase (EC 3.5.4.5), no gene assigned.
- H2O + 5-Fluorodihydrouracil => H+ + 2-Fluoro-3-ureidopropionic acid in the cytosol. 5,6-dihydro-5-fluorouracil amidohydrolase (EC 3.5.2.2), no gene assigned.
- PRPP + 5-FU => PPi + 5-Fluorouridine monophosphate in the cytosol. 5-fluorouridine monophosphate:diphosphate (EC 2.4.2.10), no gene assigned.
- H2O + NAD + 6-Thioinosine 5'-monophosphate <=> NADH + H+ + 6-Thioxanthine 5'-monophosphate in the cytosol. 6-thioinosine 5'-monophosphate:NAD+ oxidoreductase (EC 1.1.1.205), no gene assigned.
- PPi + AMP + L-Glutamate + H+ + 6-Thioguanosine monophosphate => H2O + ATP + L-Glutamine + 6-Thioxanthine 5'-monophosphate in the cytosol. 6-thioxanthine 5'-monophosphate:L-glutamine amido-ligase (EC 6.3.5.2), no gene assigned.